(R)-pantothenate biosynthesis in Parasporobacterium paucivorans DSM 15970

Class: Cofactor biosynthesis. Proteins placed by automatic annotation (unreviewed entries).

Sub-pathway: (R)-pantoate from 3-methyl-2-oxobutanoate
Step 1 of 2: 3-methyl-2-oxobutanoate hydroxymethyltransferase (EC 2.1.2.11). Genes: panB (SAMN02745691_00204, A0A1M6ALN7)
  (6R)-5,10-methylene-5,6,7,8-tetrahydrofolate + 3-methyl-2-oxobutanoate + H2O = 2-dehydropantoate + (6S)-5,6,7,8-tetrahydrofolate [RHEA:11824]
Step 2 of 2: 2-dehydropantoate 2-reductase (EC 1.1.1.169). Genes: SAMN02745691_02017 (A0A1M6JJF5)
  (R)-pantoate + NADP(+) = 2-dehydropantoate + NADPH + H(+) [RHEA:16233]

Sub-pathway: beta-alanine from L-aspartate
Step 1 of 1: aspartate 1-decarboxylase (EC 4.1.1.11). Genes: panD (SAMN02745691_00202, A0A1M6ALK6)
  L-aspartate + H(+) = beta-alanine + CO2 [RHEA:19497]

Sub-pathway: (R)-pantothenate from (R)-pantoate and beta-alanine
Step 1 of 1: pantoate--beta-alanine ligase (AMP-forming) (EC 6.3.2.1). Genes: panC (SAMN02745691_00203, A0A1M6AMC8)
  (R)-pantoate + beta-alanine + ATP = (R)-pantothenate + AMP + diphosphate + H(+) [RHEA:10912]
